MapMan bin: Vesicle trafficking > post-Golgi trafficking > vesicle tethering > RAB-GTPase activation > RAB-GTPase-activating protein (RAB-GAP)
Species: Triticum dicoccoides
Database: MapMan bin assignment (PLAZA 5.0)
Identifier: 22.3.4.2.1
Parent bin: Vesicle trafficking > post-Golgi trafficking > vesicle tethering > RAB-GTPase activation

Genes assigned to this bin (36):
- LOC119269497 (TBC1 domain family member 8B-like)
- LOC119269993 (TBC1 domain family member 13-like)
- LOC119278003 (TBC1 domain family member 13-like)
- LOC119282944 (rab GTPase-activating protein 1-like)
- LOC119287027 (EVI5-like protein)
- LOC119294690 (EVI5-like protein)
- LOC119302566 (uncharacterized LOC119302566)
- LOC119311145 (GTPase-activating protein gyp1-like)
- LOC119316338 (growth hormone-regulated TBC protein 1-like)
- LOC119317614 (GTPase-activating protein gyp7-like)
- LOC119318445 (TBC1 domain family member 15-like)
- LOC119324853 (TBC1 domain family member 15-like)
- LOC119329275 (GTPase-activating protein gyp7-like)
- LOC119329383 (uncharacterized LOC119329383)
- LOC119330123 (TBC1 domain family member 13-like)
- LOC119330512 (TBC1 domain family member 5 homolog B-like)
- LOC119336861 (uncharacterized LOC119336861)
- LOC119336994 (GTPase-activating protein gyp7-like)
- LOC119338064 (TBC1 domain family member 5-like)
- LOC119354285 (TBC1 domain family member 17-like)
- LOC119358878 (growth hormone-regulated TBC protein 1-like)
- LOC119363447 (TBC1 domain family member 15-like)
- TRIDC1AG027580
- TRIDC1BG033370
- TRIDC1BG049210
- TRIDC2AG040480
- TRIDC2BG043470
- TRIDC3BG057380
- TRIDC4AG014270
- TRIDC4BG035810
- TRIDC5AG029590
- TRIDC5AG044840
- TRIDC5BG050700
- TRIDC5BG084240
- TRIDC7BG000020
- TRIDC7BG046850
